MapMan bin: RNA processing > RNA modification > tRNA methylation > tRNA adenosine-methyltransferase (TRM13)
Species: Daucus carota
Database: MapMan bin assignment (PLAZA 5.0)
Identifier: 16.5.7.12
Parent bin: RNA processing > RNA modification > tRNA methylation

Genes assigned to this bin (1):
- DCAR_012316
